One subsystem of Gut microbiome atlas model msp_0035, a genome-scale metabolic model of Bacteroides dorei (metagenomic species pangenome msp_0035): 12 reactions.
The model file names no subsystems; reactions are grouped by the subsystem or pathway that their identifiers have in BiGG, VMH, KEGG or MetaCyc, so a group may be only a fragment of its pathway.

1. Pyridoxamine:oxygen oxidoreductase (deaminating), EC 1.4.3.5
   H2O + O2 + PM -> NH3 + H2O2 + Pyridoxal  (cytosol)

2. ATP:pyridoxal 5'-phosphotransferase, EC 2.7.1.35
   ATP + Pyridoxal -> ADP + Pyridoxal phosphate  (cytosol)

3. Pyridoxine:NADP+ 4-oxidoreductase, EC 1.1.1.65
   NADPH + H+ + Pyridoxal -> NADP + Pyridoxol  (cytosol)

4. Pyridoxine:oxygen oxidoreductase (deaminating), EC 1.1.3.12, 1.4.3.5
   O2 + Pyridoxol -> H2O2 + Pyridoxal  (cytosol)

5. ATP:pyridoxal 5'-phosphotransferase, EC 2.7.1.35
   ATP + Pyridoxol -> ADP + Pyridoxine phosphate  (cytosol)

6. Pyridoxine 5-phosphate:oxygen oxidoreductase (deaminating), EC 1.4.3.5
   O2 + Pyridoxine phosphate -> Pyridoxal phosphate + H2O2  (cytosol)

7. ATP:pyridoxal 5'-phosphotransferase, EC 2.7.1.35
   ATP + PM -> ADP + Pyridoxamine phosphate  (cytosol)

8. Pyridoxamine-5'-phosphate:oxygen oxidoreductase (deaminating), EC 1.4.3.5
   H2O + O2 + Pyridoxamine phosphate -> NH3 + Pyridoxal phosphate + H2O2  (cytosol)

9. O-Phospho-4-hydroxy-L-threonine phospho-lyase (adding water), EC 4.2.3.1
   H2O + 4-(Phosphonooxy)-threonine -> Phosphate + H+ + 4-Hydroxy-L-threonine  (cytosol)

10. NAD-dependent threonine 4-phosphate dehydrogenase, EC 1.1.1.262
   NAD + 4-(Phosphonooxy)-threonine <-> NADH + H+ + 2-Amino-3-oxo-4-phosphonooxybutyrate  (cytosol)

11. rxn05116
   H+ + 2-Amino-3-oxo-4-phosphonooxybutyrate -> CO2 + 3-Amino-2-oxopropyl phosphate  (cytosol)

12. pyridoxine 5'-phosphate synthase, EC 2.6.99.2
   1-deoxy-D-xylulose5-phosphate + 3-Amino-2-oxopropyl phosphate -> 2 H2O + Phosphate + 2 H+ + Pyridoxine phosphate  (cytosol)

Subsystem: Vitamin B6 metabolism